One subsystem of EMBL GEMs Deinococcus indicus DR1, a genome-scale metabolic model of Deinococcus indicus DR1: 84 reactions and 1 gene.
The model file names no subsystems; reactions are grouped by the subsystem or pathway that their identifiers have in BiGG, VMH, KEGG or MetaCyc, so a group may be only a fragment of its pathway.

1. 23cAMP transport via diffusion (extracellular to periplasm)
   2',3'-Cyclic AMP [extracellular space] <=> 2',3'-Cyclic AMP [periplasm]

2. 23cCMP transport via diffusion (extracellular to periplasm)
   2',3'-Cyclic CMP [extracellular space] <=> 2',3'-Cyclic CMP [periplasm]

3. 23cGMP transport via diffusion (extracellular to periplasm)
   2',3'-Cyclic GMP [extracellular space] <=> 2',3'-Cyclic GMP [periplasm]

4. 23cUMP transport via diffusion (extracellular to periplasm)
   2',3'-Cyclic UMP [extracellular space] <=> 2',3'-Cyclic UMP [periplasm]

5. 5-Dehydro-D-gluconate transport via diffusion (extracellular to periplasm)
   5-Dehydro-D-gluconate [extracellular space] <=> 5-Dehydro-D-gluconate [periplasm]

6. O-Acetyl-L-serine transport via diffusion (extracellular to periplasm)
   O-Acetyl-L-serine [extracellular space] <=> O-Acetyl-L-serine [periplasm]

7. Acetate transport via diffusion (extracellular to periplasm)
   Acetate [extracellular space] <=> Acetate [periplasm]
   Genes: WP_088250418.1

8. Adenine transport via diffusion (extracellular to periplasm)
   Adenine [extracellular space] <=> Adenine [periplasm]

9. L-alanine transport via diffusion (extracellular to periplasm)
   L-Alanine [extracellular space] <=> L-Alanine [periplasm]

10. AMP transport via diffusion (extracellular to periplasm)
   AMP [extracellular space] <=> AMP [periplasm]

11. GlcNAc-anhMurNAc transport via diffusion (extracellular to periplasm)
   N-Acetyl-D-glucosamine(anhydrous)N-Acetylmuramic acid [extracellular space] <=> N-Acetyl-D-glucosamine(anhydrous)N-Acetylmuramic acid [periplasm]

12. L-arabinose transport via diffusion (extracellular to periplasm)
   L-Arabinose [extracellular space] <=> L-Arabinose [periplasm]

13. Arsenite transport via diffusion (extracellular to periplasm)
   Arsenite [extracellular space] <=> Arsenite [periplasm]

14. L-aspartate transport via diffusion (extracellular to periplasm)
   L-Aspartate [extracellular space] <=> L-Aspartate [periplasm]

15. Butanesulfonate transport via diffusion (extracellular to periplasm)
   Butanesulfonate [extracellular space] <=> Butanesulfonate [periplasm]
   Genes: WP_088250418.1

16. Butyrate transport via diffusion (extracellular to periplasm)
   Butyrate (n-C4:0) [extracellular space] <=> Butyrate (n-C4:0) [periplasm]
   Genes: WP_088250418.1

17. Calcium (Ca+2) transport via diffusion (extracellular to periplasm), EC 3.6.3.8
   Calcium [extracellular space] <=> Calcium [periplasm]
   Genes: WP_088250418.1

18. Cadmium (Cd+2) transport via diffusion (extracellular to periplasm)
   Cadmium [extracellular space] <=> Cadmium [periplasm]
   Genes: WP_088250418.1

19. Chloride (Cl-1) transport via diffusion (extracellular to periplasm)
   Chloride [extracellular space] <=> Chloride [periplasm]
   Genes: WP_088250418.1

20. CMP transport via diffusion (extracellular to periplasm)
   CMP [extracellular space] <=> CMP [periplasm]

21. CO2 transport via diffusion (extracellular to periplasm)
   CO2 [extracellular space] <=> CO2 [periplasm]
   Genes: WP_088250418.1

22. Cobalt (Co+2) transport via diffusion (extracellular to periplasm)
   Co2+ [extracellular space] <=> Co2+ [periplasm]
   Genes: WP_088250418.1

23. Copper (Cu+2) transport via diffusion (extracellular to periplasm)
   Cu2+ [extracellular space] <=> Cu2+ [periplasm]
   Genes: WP_088250418.1

24. DAMP transport via diffusion (extracellular to periplasm)
   DAMP [extracellular space] <=> DAMP [periplasm]

25. Decanoate transport via diffusion (extracellular to periplasm)
   Decanoate (n-C10:0) [extracellular space] <=> Decanoate (n-C10:0) [periplasm]

26. DCMP transport via diffusion (extracellular to periplasm)
   DCMP [extracellular space] <=> DCMP [periplasm]

27. DGMP transport via diffusion (extracellular to periplasm)
   DGMP [extracellular space] <=> DGMP [periplasm]

28. Deoxyguanosine transport via diffusion (extracellular to periplasm)
   Deoxyguanosine [extracellular space] <=> Deoxyguanosine [periplasm]

29. DTMP transport via diffusion (extracellular to periplasm)
   DTMP [extracellular space] <=> DTMP [periplasm]

30. Ethanesulfonate transport via diffusion (extracellular to periplasm)
   Ethanesulfonate [extracellular space] <=> Ethanesulfonate [periplasm]
   Genes: WP_088250418.1

31. Ethanol transport via diffusion (extracellular to periplasm)
   Ethanol [extracellular space] <=> Ethanol [periplasm]
   Genes: WP_088250418.1

32. Iron (II) transport via diffusion (extracellular to periplasm)
   Fe2+ [extracellular space] <=> Fe2+ [periplasm]
   Genes: WP_088250418.1

33. Iron (III) transport via diffusion (extracellular to periplasm)
   Fe3+ [extracellular space] <=> Fe3+ [periplasm]
   Genes: WP_088250418.1

34. Formate transport via diffusion (extracellular to periplasm)
   Formate [extracellular space] <=> Formate [periplasm]
   Genes: WP_088250418.1

35. Fumarate transport via diffusion (extracellular to periplasm)
   Fumarate [extracellular space] <=> Fumarate [periplasm]

36. Glycero-3-phosphocholine transport via diffusion (extracellular to periplasm)
   Sn-Glycero-3-phosphocholine [extracellular space] <=> Sn-Glycero-3-phosphocholine [periplasm]

37. Glycero-3-phosphoethanolamine transport via diffusion (extracellular to periplasm)
   Sn-Glycero-3-phosphoethanolamine [extracellular space] <=> Sn-Glycero-3-phosphoethanolamine [periplasm]

38. D-galactose transport via diffusion (extracellular to periplasm)
   D-Galactose [extracellular space] <=> D-Galactose [periplasm]

39. Glucose transport via diffusion (extracellular to periplasm)
   D-Glucose [extracellular space] <=> D-Glucose [periplasm]

40. D-glucuronat transport via diffusion (extracellular to periplasm)
   D-Glucuronate [extracellular space] <=> D-Glucuronate [periplasm]
   Genes: WP_088250418.1

41. Glycerol transport via diffusion (extracellular to periplasm)
   Glycerol [extracellular space] <=> Glycerol [periplasm]
   Genes: WP_088250418.1

42. Glycine transport via diffusion (extracellular to periplasm)
   Glycine [extracellular space] <=> Glycine [periplasm]

43. GMP transport via diffusion (extracellular to periplasm)
   GMP [extracellular space] <=> GMP [periplasm]

44. Guanosine transport via diffusion (extracellular to periplasm)
   Guanosine [extracellular space] <=> Guanosine [periplasm]

45. H2O transport via diffusion (extracellular to periplasm)
   H2O [extracellular space] <=> H2O [periplasm]
   Genes: WP_088250418.1 (can also be spontaneous)

46. Hydrogen transport via diffusion (extracellular to periplasm)
   H2 [extracellular space] <=> H2 [periplasm]
   Genes: WP_088250418.1

47. Mercury (Hg+2) transport via diffusion (extracellular to periplasm)
   Hg2+ [extracellular space] <=> Hg2+ [periplasm]

48. Proton transport via diffusion (extracellular to periplasm)
   H+ [extracellular space] <=> H+ [periplasm]
   Genes: WP_088250418.1

49. Hypoxanthine transport via diffusion (extracellular to periplasm)
   Hypoxanthine [extracellular space] <=> Hypoxanthine [periplasm]
   Genes: WP_088250418.1

50. L-idonate transport via diffusion (extracellular to periplasm)
   L-Idonate [extracellular space] <=> L-Idonate [periplasm]

51. L-isoleucine transport via diffusion (extracellular to periplasm)
   L-Isoleucine [extracellular space] <=> L-Isoleucine [periplasm]
   Genes: WP_088250418.1

52. IMP transport via diffusion (extracellular to periplasm)
   IMP [extracellular space] <=> IMP [periplasm]

53. Isethionate transport via diffusion (extracellular to periplasm)
   Isethionic acid [extracellular space] <=> Isethionic acid [periplasm]
   Genes: WP_088250418.1

54. Potassium transport via diffusion (extracellular to periplasm)
   Potassium [extracellular space] <=> Potassium [periplasm]
   Genes: WP_088250418.1

55. L-leucine transport via diffusion (extracellular to periplasm)
   L-Leucine [extracellular space] <=> L-Leucine [periplasm]
   Genes: WP_088250418.1

56. L-lysine transport via diffusion (extracellular to periplasm)
   L-Lysine [extracellular space] <=> L-Lysine [periplasm]
   Genes: WP_088250418.1

57. D-Malate transport via diffusion (extracellular to periplasm)
   D-Malate [extracellular space] <=> D-Malate [periplasm]

58. Methanol transport via diffusion (extracellular to periplasm)
   Methanol [extracellular space] <=> Methanol [periplasm]
   Genes: WP_088250418.1

59. Magnesium (Mg+2) transport via diffusion (extracellular to periplasm)
   Magnesium [extracellular space] <=> Magnesium [periplasm]
   Genes: WP_088250418.1

60. Manganese (Mn+2) transport via diffusion (extracellular to periplasm)
   Mn2+ [extracellular space] <=> Mn2+ [periplasm]
   Genes: WP_088250418.1

61. Molybdate transport via diffusion (extracellular to periplasm)
   Molybdate [extracellular space] <=> Molybdate [periplasm]
   Genes: WP_088250418.1

62. Methanesulfonate transport via diffusion (extracellular to periplasm)
   Methanesulfonate [extracellular space] <=> Methanesulfonate [periplasm]
   Genes: WP_088250418.1

63. Sodium transport via diffusion (extracellular to periplasm)
   Sodium [extracellular space] <=> Sodium [periplasm]
   Genes: WP_088250418.1

64. Ammonia transport via diffusion (extracellular to periplasm)
   Ammonium [extracellular space] <=> Ammonium [periplasm]
   Genes: WP_088250418.1 (can also be spontaneous)

65. Nickel transport via diffusion (extracellular to periplasm)
   Nickel [extracellular space] <=> Nickel [periplasm]
   Genes: WP_088250418.1

66. Nitrite transport via diffusion (extracellular to periplasm)
   Nitrite [extracellular space] <=> Nitrite [periplasm]
   Genes: WP_088250418.1

67. Nitrate transport via diffusion (extracellular to periplasm)
   Nitrate [extracellular space] <=> Nitrate [periplasm]
   Genes: WP_088250418.1

68. Oxaloacetate transport via diffusion extracellular to periplasm, EC 5.3.2.2
   Oxaloacetate [extracellular space] <=> Oxaloacetate [periplasm]

69. Octanoate transport via diffusion (extracellular to periplasm)
   Octanoate (n-C8:0) [extracellular space] <=> Octanoate (n-C8:0) [periplasm]

70. Orotate transport via diffusion (extracellular to periplasm)
   Orotate [extracellular space] <=> Orotate [periplasm]

71. Phosphate transport via diffusion (extracellular to periplasm)
   Phosphate [extracellular space] <=> Phosphate [periplasm]
   Genes: WP_088250418.1

72. Propionate transport via diffusion
   Propionate (n-C3:0) [extracellular space] <=> Propionate (n-C3:0) [periplasm]
   Genes: WP_088250418.1

73. Pyridoxamine transport via diffusion (extracellular)
   Pyridoxamine [extracellular space] <=> Pyridoxamine [periplasm]

74. Pyruvate transport via diffusion (extracellular to periplasm)
   Pyruvate [extracellular space] <=> Pyruvate [periplasm]
   Genes: WP_088250418.1

75. Sulfite transport via diffusion (extracellular to periplasm)
   Sulfite [extracellular space] <=> Sulfite [periplasm]
   Genes: WP_088250418.1

76. Sulfate transport via diffusion (extracellular to periplasm)
   Sulfate [extracellular space] <=> Sulfate [periplasm]
   Genes: WP_088250418.1

77. Sulfoaceate transport via diffusion (extracellular to periplasm)
   Sulfoacetate [extracellular space] <=> Sulfoacetate [periplasm]
   Genes: WP_088250418.1

78. Taurine transport via diffusion (extracellular to periplasm)
   Taurine [extracellular space] <=> Taurine [periplasm]
   Genes: WP_088250418.1

79. Thiosulfate transport via diffusion (extracellular to periplasm)
   Thiosulfate [extracellular space] <=> Thiosulfate [periplasm]
   Genes: WP_088250418.1

80. UMP transport via diffusion (extracellular to periplasm)
   UMP [extracellular space] <=> UMP [periplasm]

81. L-valine transport via diffusion (extracellular to periplasm)
   L-Valine [extracellular space] <=> L-Valine [periplasm]
   Genes: WP_088250418.1

82. XMP transport via diffusion (extracellular to periplasm)
   Xanthosine 5'-phosphate [extracellular space] <=> Xanthosine 5'-phosphate [periplasm]

83. Xanthosine transport via diffusion (extracellular to periplasm)
   Xanthosine [extracellular space] <=> Xanthosine [periplasm]

84. Zinc (Zn+2) transport via diffusion (extracellular to periplasm)
   Zinc [extracellular space] <=> Zinc [periplasm]
   Genes: WP_088250418.1

Subsystem: Transport, Outer Membrane Porin